Acetyl-CoA biosynthesis in Actinocrispum wychmicini

Class: Metabolic intermediate biosynthesis. Proteins placed by automatic annotation (unreviewed entries).

Sub-pathway: acetyl-CoA from acetate
Step 1 of 2: acetate kinase (EC 2.7.2.1). Genes: ackA (EV192_102113, A0A4R2JXB0), ackA (EV192_120106, A0A4V6NNJ4)
  acetate + ATP = acetyl phosphate + ADP [RHEA:11352]
